Phytohormone action > gibberellin > perception and signal transduction
Tarenaya hassleriana, MapMan bin assignment (PLAZA 5.0)

Identifier: 11.6.2
Parent bin: Phytohormone action > gibberellin
Child terms with annotated genes: Phytohormone action > gibberellin > perception and signal transduction > receptor protein (GID1) (5); Phytohormone action > gibberellin > perception and signal transduction > signal transducer (DELLA) (7); Phytohormone action > gibberellin > perception and signal transduction > substrate adaptor of SCF ubiquitin ligase (SLY) (3)

Phytohormone action > gibberellin > perception and signal transduction > receptor protein (GID1) (5):
THA.LOC104802216, THA.LOC104817538, THA.LOC104821703, THA.LOC104818670, THA.LOC104802811

Phytohormone action > gibberellin > perception and signal transduction > signal transducer (DELLA) (7):
- THA.LOC104805072
- THA.LOC104805615
- THA.LOC104820834
- THA.LOC104822321
- THA.LOC104823777
- THA.LOC104824135
- THA.LOC104827240

Phytohormone action > gibberellin > perception and signal transduction > substrate adaptor of SCF ubiquitin ligase (SLY) (3):
- THA.LOC104817554
- THA.LOC104819038
- THA.LOC104825757
